Tp6g01460 targets
Thellungiella parvula, PlantRegMap

Method: promoter motif matches that lie in conserved elements or pass the FunTFBS conservation filter

Targets with a functional binding site (FunTFBS) (14):
Tp1g41190, Tp2g00860, Tp2g16930, Tp3g06610, Tp3g06810, Tp3g08990, Tp3g11390, Tp3g13620, Tp5g02900, Tp5g15910, Tp5g30810, Tp6g24830, Tp6g34140, Tp6g35990

Targets with a motif in a conserved element (83):
Tp6g25010, Tp7g13090, Tp3g04530, Tp7g20510, Tp6g26490, Tp5g13910, Tp4g13630, Tp7g26170, Tp1g34740, Tp1g01130, Tp2g19100, Tp1g09150, Tp3g16510, Tp5g02000, Tp3g06010, Tp5g03550, Tp6g23680, Tp7g31010, Tp4g15070, Tp1g25910, Tp1g35490, Tp6g06250, Tp7g36760, Tp5g24030, Tp3g01280,
Tp1g10180, Tp6g36480, Tp3g10210, Tp5g01220, Tp3g10680, Tp3g16600, Tp4g10040, Tp6g18410, Tp7g20520, Tp5g08140, Tp6g18890, Tp5g10960, Tp6g34360, Tp5g00490, Tp5g05240, Tp1g22560, Tp1g16720, Tp6g22850, Tp7g32590, Tp6g15180, Tp3g01720, Tp2g22880, Tp1g14810, Tp1g04240, Tp2g04560,
Tp7g19860, Tp1g40340, Tp6g40980, Tp6g34240, Tp6g20140, Tp5g25590, Tp7g23180, Tp2g19700, Tp6g40460, Tp7g26020, Tp6g31430, Tp7g18480, Tp4g14030, Tp6g26770, Tp7g18790, Tp3g12040, Tp5g03890, Tp6g36890, Tp6g19360, Tp6g17130, Tp7g09390, Tp2g16180, Tp2g02740, Tp4g25550, Tp4g12830,
Tp5g03140, Tp7g26730, Tp6g40310, Tp1g13470, Tp2g02970, Tp5g25180, Tp4g17700, Tp7g35550
